Acarbose and validamycin biosynthesis - Nocardiopsis sp. LDBS0036
KEGG pathway nocb00525
Organism: Nocardiopsis sp. LDBS0036 (Prokaryotes > Bacteria > Actinomycetota > Nocardiopsis)
Projected from a reference pathway through KEGG orthologs, so not all of it need apply to this organism.
Only part of this genome's gene assignments is listed here.
Class: Metabolism > Biosynthesis of other secondary metabolites

## Reactions
* Acarbose => Acarbose 7IV-phosphate. ATP + Acarbose <=> ADP + Acarbose 7IV-phosphate (R11184, EC 2.7.1.187). Catalysed by acarbose 7IV-phosphotransferase: UIS43_11235.
* D-Glucose 1-phosphate => dTDP-glucose. dTTP + D-Glucose 1-phosphate <=> Diphosphate + dTDP-glucose (R02328, EC 2.7.7.24). Catalysed by glucose-1-phosphate thymidylyltransferase: rfbA (UIS43_17240).
* dTDP-glucose => dTDP-4-oxo-6-deoxy-D-glucose. dTDP-glucose <=> dTDP-4-oxo-6-deoxy-D-glucose + H2O (R06513, EC 4.2.1.46). Catalysed by dTDP-glucose 4,6-dehydratase: UIS43_01580, rfbB (UIS43_17235).
